CHD6, CHD7, CHD8, CHD9 subfamily

Organism: Gallus gallus
Source: Reactome R-GGA-9943962

Inferred computationally, by protein orthology, from the curated human pathway; names of forms and residue numbers follow that pathway's proteins.

Parent pathway: CHD chromatin remodelers

PMID: 1346755, 28533432, 17603073, 10021337, 16949368, 28096241, 17350655, 34725129

Steps (the source gives no order):

Step 1: CHD6-9-dependent ATP hydrolysis
Inputs: H2O + chromatin + ATP
Outputs: Pi + chromatin + ADP + H+
Takes place in: nucleoplasm
Enzyme or catalyst: CHD6,CHD7,CHD8,(CHD9), ATP hydrolysis activity (EC 3.6.1.3)
Where:
  chromatin = complex of Nucleosome, Ghost homologue of dsDNA
  Nucleosome = complex of 2 Histone H3, 2 Histone H2B, 2 H4-I, 2 Histone H2A
  Histone H3 = any of H3-VII (H3-I)(1-136), H3-X (H3-IX)
  Histone H2B = any of H2B-VI (H2B-I), Homologues of HIST3H2BB, H2BK1
  Homologues of HIST3H2BB = any of HIST1H2B5L, H2B-VI (H2B-I), H2B-V, H2B-VII, H2B-VIII
  Histone H2A = any of HIST1H2AC homologue H2AC32, A0A8V0YLZ9(2-130), A0A8V0YLZ9(2-129), H2A-IX, H2AX
  CHD6,CHD7,CHD8,(CHD9) = any of CHD6, CHD7, CHD8 (LOC100857358), CHD9
PMID: 16095617, 28533432, 18378692, 28512350, 34725129

Step 2: CHD8 binds WDR5
Inputs: WDR5B + CHD8 (LOC100857358)
Outputs: CHD8:WDR5
Takes place in: nucleoplasm
Where:
  CHD8:WDR5 = complex of WDR5B, CHD8 (LOC100857358)
PMID: 15960975, 18378692, 16878130

Step 3: CHD8 binds beta-catenin to negatively regulate WNT-dependent gene expression
Inputs: CTNNB1 + CHD8 (LOC100857358)
Outputs: CTNNB1:CHD8
Takes place in: nucleoplasm
Where:
  CTNNB1:CHD8 = complex of CTNNB1, CHD8 (LOC100857358)
PMID: 10944533, 18378692, 10921920
Follows, from another pathway: Beta-catenin translocates to the nucleus (in TCF dependent signaling in response to WNT)

Step 4: CHD7 and CHD8 bind FAM124B
Inputs: CHD8 (LOC100857358) + CHD7 + FAM124B
Outputs: CHD7:CHD8:FAM124B
Takes place in: nucleoplasm
Where:
  CHD7:CHD8:FAM124B = complex of CHD8 (LOC100857358), CHD7, FAM124B
PMID: 23285124, 20453063

Participating genes (20): A0A8V0YLZ9, CHD6, CHD7, CHD9, CTNNB1, FAM124B, H2A-IX, H2AC32, H2AX, H2B-I, H2B-V, H2B-VII, H2B-VIII, H2BK1, H3-I, H3-IX, H4-I, HIST1H2B5L, LOC100857358, WDR5B